Glycerophospholipid metabolism in Paenibacillus dendrobii

Class: Membrane lipid metabolism. Proteins placed by automatic annotation (unreviewed entries).

Member: glycerol-3-phosphate dehydrogenase [NAD(P)(+)] (EC 1.1.1.94); glycerol-3-phosphate dehydrogenase (NAD(+)) (EC 1.1.1.8). Genes: gpsA (GRF59_14030, A0A7X3LIW5)
  sn-glycerol 3-phosphate + NAD(+) = dihydroxyacetone phosphate + NADH + H(+) [RHEA:11092]
  sn-glycerol 3-phosphate + NADP(+) = dihydroxyacetone phosphate + NADPH + H(+) [RHEA:11096]
Member: heptaprenylglyceryl phosphate synthase (EC 2.5.1.n9). Genes: pcrB (GRF59_24080, A0A7X3INB0)
  sn-glycerol 1-phosphate + all-trans-heptaprenyl diphosphate = 3-heptaprenyl-sn-glycero-1-phosphate + diphosphate [RHEA:33495]
